EMBL GEMs Spirochaeta lutea JC230: Lysine biosynthesis
Organism: Spirochaeta lutea JC230
3 reactions and 1 gene.
The model file names no subsystems; reactions are grouped by the subsystem or pathway that their identifiers have in BiGG, VMH, KEGG or MetaCyc, so a group may be only a fragment of its pathway.

1. L-2,3,4,5-tetrahydrodipicolinate N2-acetyltransferase (THPAT), EC 2.3.1.89
   Acetyl-CoA + H2O + 2,3,4,5-Tetrahydrodipicolinate -> Coenzyme A + N-Acetyl-L-2-amino-6-oxopimelate  (cytosol)

2. E N-acetyl-L,L-diaminopimelate aminotransferase (ADAPAT), EC 2.6.1.-
   L-Glutamate + N-Acetyl-L-2-amino-6-oxopimelate <-> 2-Oxoglutarate + N6-Acetyl-LL-2,6-diaminoheptanedioate  (cytosol)
   Genes: WP_037545955.1

3. N-acetyl-L,L-diaminopimelate deacetylase (DAPDA), EC 3.5.1.47
   H2O + N6-Acetyl-LL-2,6-diaminoheptanedioate <-> LL-2,6-Diaminoheptanedioate + Acetate  (cytosol)